D-Glutamine and D-glutamate metabolism in Candidatus Odyssella acanthamoebae
Subsystem of KBase model GCF_000742835.1, a genome-scale metabolic model of Candidatus Odyssella acanthamoebae. It holds 3 reactions and 2 genes.
The model file names no subsystems; reactions are grouped by the subsystem or pathway that their identifiers have in BiGG, VMH, KEGG or MetaCyc, so a group may be only a fragment of its pathway.

1. UDP-N-acetylmuramate:L-alanine ligase (ADP-forming) (rxn02286_c0), EC 6.3.2.8
   ATP + L-Alanine + UDP-MurNAc => ADP + Phosphate + H+ + UDP-N-acetylmuramoyl-L-alanine  (cytosol)
   Genes: ID47_RS06080

2. UDP-N-acetylmuramoyl-L-alanine:D-glutamate ligase(ADP-forming) (rxn02008_c0), EC 6.3.2.9
   ATP + D-Glutamate + UDP-N-acetylmuramoyl-L-alanine => ADP + Phosphate + H+ + UDP-N-acetylmuramoyl-L-alanyl-D-glutamate  (cytosol)
   Genes: ID47_RS02205

3. glutamate racemase (rxn00193_c0), EC 5.1.1.3
   L-Glutamate => D-Glutamate  (cytosol)